One subsystem of Path2Models BMID000000141814, a genome-scale metabolic model of Trypanosoma brucei brucei (strain 927/4 GUTat10.1): 24 reactions and 21 genes.
The model assigns no subsystems; reactions are grouped by the KEGG pathway of their KEGG reaction, so a group may be only a fragment of its pathway. Arrows are two-way because the pipeline did not curate directions.

1. isocitrate hydro-lyase (cis-aconitate-forming), EC 4.2.1.3
   H2O + cis-aconitate(3-) ⇌ isocitrate(3-)  (intracellular)
   Genes: Tb10_61_2880

2. citrate hydro-lyase (cis-aconitate-forming), EC 4.2.1.3, 4.2.1.4
   H2O + cis-aconitate(3-) ⇌ citrate  (intracellular)
   Genes: Tb10_61_2880 or MetaCyc_TB10_61_2880_MONOMER

3. acetyl-CoA:oxaloacetate C-acetyltransferase (thioester-hydrolysing), EC 2.3.3.1, 2.3.3.3, 4.1.3.7
   H2O + acetyl-CoA(4-) + oxaloacetate ⇌ H(+) + CoA + citrate  (intracellular)
   Genes: Tb10_05_0150 or MetaCyc_TB10_05_0150_MONOMER

4. L-Glutamate:ammonia ligase (ADP-forming), EC 6.3.1.2
   H(+) + L-glutamine zwitterion + ADP + phosphate ⇌ NH4(+) + ATP + L-glutamate  (intracellular)
   Genes: Tb927_7_4970 or MetaCyc_TB927_7_4970_MONOMER

5. glycine synthase, EC 1.4.4.2, 1.8.1.4, 2.1.2.10
   glycine + (6S)-5,6,7,8-tetrahydrofolate + NAD(+) ⇌ NADH(2-) + CO(2) + NH4(+) + (6R)-5,10-methylenetetrahydrofolate  (intracellular)
   Genes: Tb09_211_1380 or Tb11_01_1440 or MetaCyc_TB927_7_1910_MONOMER

6. glyoxylate carboxy-lyase (dimerizing; tartronate-semialdehyde-forming), EC 4.1.1.47
   H(+) + 2 glyoxylate ⇌ CO(2) + 2-hydroxy-3-oxopropanoate  (intracellular)

7. (R)-Glycerate:NAD+ oxidoreductase, EC 1.1.1.-, 1.1.1.60
   H(+) + NADH(2-) + 2-hydroxy-3-oxopropanoate ⇌ D-glycerate + NAD(+)  (intracellular)

8. ATP:(R)-glycerate 3-phosphotransferase, EC 2.7.1.31
   H(+) + 3-phospho-D-glycerate + ADP ⇌ D-glycerate + ATP  (intracellular)

9. D-Glycerate:NADP+ 2-oxidoreductase, EC 1.1.1.79, 1.1.1.81, 1.1.1.92
   H(+) + 3-hydroxypyruvate + NADPH ⇌ D-glycerate + NADP(+)  (intracellular)

10. (R)-Glycerate:NADP+ oxidoreductase, EC 1.1.1.60
   H(+) + 2-hydroxy-3-oxopropanoate + NADPH ⇌ D-glycerate + NADP(+)  (intracellular)
   Genes: MetaCyc_TB927_6_1570_MONOMER

11. (S)-malate:NAD+ oxidoreductase, EC 1.1.1.299, 1.1.1.37, 1.1.1.38
   H(+) + NADH(2-) + oxaloacetate ⇌ NAD(+) + (S)-malate  (intracellular)
   Genes: Tb10_61_0980 or Tb10_70_5110 or Tb10_70_5120 or Tb11_01_3040 or MetaCyc_TB11_01_3040_MONOMER or MetaCyc_TB10_70_5120_MONOMER or MetaCyc_TB10_70_5110_MONOMER or MetaCyc_TB10_61_0980_MONOMER

12. (S)-Malate:CoA ligase (ADP-forming), EC 6.2.1.9
   CoA + ATP + (S)-malate ⇌ (S)-malyl-CoA + ADP + phosphate  (intracellular)

13. (3S)-3-carboxy-3-hydroxypropanoyl-CoA glyoxylate-lyase (acetyl-CoA-forming), EC 4.1.3.24
   acetyl-CoA(4-) + glyoxylate ⇌ (S)-malyl-CoA  (intracellular)

14. acetyl-CoA:glyoxylate C-acetyltransferase (thioester-hydrolysing, carboxymethyl-forming), EC 2.3.3.9, 4.1.3.2
   H2O + acetyl-CoA(4-) + glyoxylate ⇌ H(+) + CoA + (S)-malate  (intracellular)

15. glycolaldehyde:NAD+ oxidoreductase, EC 1.2.1.21
   H2O + glycolaldehyde + NAD(+) ⇌ 2 H(+) + NADH(2-) + glycolate  (intracellular)

16. glycolate:acceptor 2-oxidoreductase, EC 1.1.99.14
   AH2 + glyoxylate ⇌ glycolate + an oxidized electron acceptor  (intracellular)

17. 1,2-Ethanediol:NAD+ oxidoreductase, EC 1.1.1.77
   H(+) + NADH(2-) + glycolaldehyde ⇌ ethylene glycol + NAD(+)  (intracellular)

18. oxalate:oxygen oxidoreductase, EC 1.2.3.4
   2 H(+) + oxalate(2-) + dioxygen ⇌ 2 CO(2) + hydrogen peroxide  (intracellular)
   Genes: MetaCyc_TB927_7_7500_MONOMER or MetaCyc_TB927_5_300_MONOMER

19. Formate:ferricytochrome-b1 oxidoreductase, EC 1.2.2.1
   H(+) + CO(2) + ferrocytochrome b1 ⇌ formate + ferricytochrome b1  (intracellular)

20. 10-Formyltetrahydrofolate amidohydrolase, EC 3.5.1.10
   H2O + 10-formyltetrahydrofolate(2-) ⇌ H(+) + formate + (6S)-5,6,7,8-tetrahydrofolate  (intracellular)

21. 5,10-Methylenetetrahydrofolate:glycine hydroxymethyltransferase, EC 2.1.2.1
   (6R)-5,10-methylenetetrahydrofolate + H2O + glycine ⇌ L-serine + (6S)-5,6,7,8-tetrahydrofolate  (intracellular)
   Genes: Tb11_01_1440

22. L-Serine:glyoxylate aminotransferase, EC 2.6.1.45
   L-serine + glyoxylate ⇌ glycine + 3-hydroxypyruvate  (intracellular)

23. D-Ribulose 1,5-bisphosphate oxygenase, EC 4.1.1.-, 4.1.1.39
   2 H(+) + 3-phospho-D-glycerate + 2-phosphonatoglycolate(3-) ⇌ D-ribulose 1,5-bisphosphate(4-) + dioxygen  (intracellular)
   Genes: Tb09_211_3650

24. hydrogen-peroxide:hydrogen-peroxide oxidoreductase, EC 1.11.1.21, 1.11.1.6
   2 H2O + dioxygen ⇌ 2 hydrogen peroxide  (intracellular)

Subsystem: Glyoxylate and dicarboxylate metabolism